Organism: Quercus lobata
Source: MapMan bin assignment (PLAZA 5.0)

Genes assigned to this bin (1):
- LOC115971464 (mediator of RNA polymerase II transcription subunit-like protein)

MapMan bin: RNA biosynthesis > RNA polymerase II-dependent transcription > transcription co-activation > MEDIATOR complex > head module > component MED28
Identifier: 15.3.4.4.1.9
Parent bin: RNA biosynthesis > RNA polymerase II-dependent transcription > transcription co-activation > MEDIATOR complex > head module
